superpathway of geranylgeranyldiphosphate biosynthesis I (via mevalonate)

Organism: Amaranthus hypochondriacus
Source: AhypochondriacusCyc enzyme list, placed on PMN pathways by enzyme name (computationally predicted pathway/genome database)

Steps:
[trans, trans-farnesyl diphosphate biosynthesis]
1. prenyl diphosphate <=> 3-methylbut-3-en-1-yl diphosphate (EC 5.3.3.2; IPPISOM-RXN)
   enzyme: isopentenyl-diphosphate Delta-isomerase, encoded by AH014608, AH011149, AH010032, AH007449
2. prenyl diphosphate + 3-methylbut-3-en-1-yl diphosphate => geranyl diphosphate + diphosphate (EC 2.5.1.1; GPPSYN-RXN)
   enzyme: geranyl diphosphate synthase, encoded by AH013252, AH014856, AH016884, AH009784, AH002543
3. geranyl diphosphate + 3-methylbut-3-en-1-yl diphosphate => (2E,6E)-farnesyl diphosphate + diphosphate (EC 2.5.1.10; FPPSYN-RXN)
   enzyme: farnesyl diphosphate synthase, encoded by AH013252, AH014856, AH009784, AH007599
   follows step 1
[geranylgeranyl diphosphate biosynthesis]
4. (2E,6E)-farnesyl diphosphate + 3-methylbut-3-en-1-yl diphosphate => geranylgeranyl diphosphate + diphosphate (EC 2.5.1.29; FARNESYLTRANSTRANSFERASE-RXN)
   enzyme: geranylgeranyl diphosphate synthase, encoded by AH002315, AH005627, AH007965, AH003996
[mevalonate pathway I]
5. 2 acetyl-CoA <=> acetoacetyl-CoA + coenzyme A (EC 2.3.1.16, 2.3.1.9; ACETYL-COA-ACETYLTRANSFER-RXN)
   enzyme: acetyl-CoA acetyltransferase, encoded by AH000140, AH001215, AH009790, AH009791
6. acetoacetyl-CoA + H2O + acetyl-CoA => H+ + coenzyme A + (S)-3-hydroxy-3-methylglutaryl-CoA (EC 2.3.3.10; HYDROXYMETHYLGLUTARYL-COA-SYNTHASE-RXN)
   enzyme: hydroxymethyl glutaryl-CoA synthase, encoded by AH018705, AH003148
7. 2 H+ + 2 NADPH + (S)-3-hydroxy-3-methylglutaryl-CoA <=> 2 NADP+ + coenzyme A + (R)-mevalonate (EC 1.1.1.34; 1.1.1.34-RXN)
   enzyme: hydroxymethylglutaryl-CoA reductase, encoded by AH001607, AH000948, AH005982
8. (R)-mevalonate + ATP <=> H+ + (R)-5-phosphomevalonate + ADP (EC 2.7.1.36; MEVALONATE-KINASE-RXN)
   enzyme: mevalonate kinase, encoded by AH010448
9. (R)-5-phosphomevalonate + ATP <=> (R)-mevalonate diphosphate + ADP (EC 2.7.4.2; PHOSPHOMEVALONATE-KINASE-RXN)
   enzyme: phosphomevalonate kinase, encoded by AH018459
10. (R)-mevalonate diphosphate + ATP => phosphate + CO2 + 3-methylbut-3-en-1-yl diphosphate + ADP (EC 4.1.1.33; DIPHOSPHOMEVALONTE-DECARBOXYLASE-RXN)
   enzyme: diphosphomevalonate decarboxylase, encoded by AH003238

Genes (26): AH014608, AH011149, AH010032, AH007449, AH013252, AH014856, AH016884, AH009784, AH002543, AH007599, AH002315, AH005627, AH007965, AH003996, AH000140, AH001215, AH009790, AH009791, AH018705, AH003148, AH001607, AH000948, AH005982, AH010448, AH018459, AH003238

Identifier: PWY-5910
Synonyms: GGPP biosynthesis
Pathway class: Diterpenoid Biosynthesis; Geranylgeranyl Diphosphate Biosynthesis
Sub-pathways: geranylgeranyl diphosphate biosynthesis; trans, trans-farnesyl diphosphate biosynthesis; mevalonate pathway I
Linked pathways: geranylgeranyl diphosphate -> geranylgeranyl diphosphate + a protein that ends with a CaaL sequence => a geranylgeranylated protein that ends with a CaaL sequence + diphosphate -> geranylgeranyl diphosphate + a protein that ends with a CaaL sequence => a geranylgeranylated protein that ends with a CaaL sequence + diphosphate
Evidence in the reference record: computational

Summary (from the reference record of this pathway):
Geranylgeranyl diphosphate (also known as geranylgeranyl pyrophosphate, or GGPP) is a crucial compound involved in the biosynthesis of a number of classes of metabolites and geranylgeranyl diphosphate is also used in posttranslational modifications of proteins (geranylgeranylation) which is important for membrane adhesion as well as the function of some proteins [PMID 11500541, 16183844]. In Arabidopsis, GGPP can be made in the cytosol, via mevalonate (depicted in this pathway), or in the plastid, via MEP, (shown in superpathway of geranylgeranyl diphosphate biosynthesis II (via MEP)). The GGPP made in these different locations has different fates. In plants, cytosolic GGPP is mainly used in the geranylgeranylation of proteins [PMID 12427975]. The GGPP synthesized in the plastids is an intermediate in the biosynthesis of essentail compounds such as chlorophylls, carotenoids, tocopherols, plastoquinones, and gibberellins [PMID 12427975], as well as a variety of secondary metabolites. GGPP may be synthesized from (2E,6E)-farnesyl diphosphate either by dedicated enzymes, such as the farnesyltranstransferase of Saccharomyces cerevisiae S288C, or by the action of polyprenyl transferases such as the solanesyl diphosphate synthase from Rhodobacter capsulatus or octaprenyl diphosphate synthase from Escherichia coli K12. It should be noted that the building blocks for (2E,6E)-farnesyl diphosphate are synthesized in different organisms by different pathways. While most eukaryotes and some bacteria use the mevalonate pathway I, most bacteria, as well as green algae utilize the methylerythritol phosphate pathway I (as described in the two superpathways superpathway of geranylgeranyldiphosphate biosynthesis I (via mevalonate) and superpathway of geranylgeranyl diphosphate biosynthesis II (via MEP)).
